3-deoxy-D-manno-octulosonate biosynthesis in Allostigmatella aurantiaca DW4/3-1

Class: Carbohydrate biosynthesis. Proteins placed by automatic annotation (unreviewed entries).

Sub-pathway: 3-deoxy-D-manno-octulosonate from D-ribulose 5-phosphate
Step 2 of 3: 3-deoxy-8-phosphooctulonate synthase (EC 2.5.1.55). Genes: kdsA (STAUR_1654, Q092T9)
  D-arabinose 5-phosphate + phosphoenolpyruvate + H2O = 3-deoxy-alpha-D-manno-2-octulosonate-8-phosphate + phosphate [RHEA:14053]
